# Cell wall organisation > cell wall proteins > hydroxyproline-rich glycoprotein activities > arabinogalactan-protein activities > Xylogen-type arabinogalactan protein (XYP/XYLP)

Organism: Zoysia japonica ssp. nagirizaki
Source: MapMan bin assignment (PLAZA 5.0)

Genes assigned to this bin (14):
Zjn_sc00027.1.g06340.1.am.mkhc Zjn_sc00040.1.g03160.1.am.mk Zjn_sc00014.1.g07040.1.am.mk Zjn_sc00013.1.g00940.1.sm.mk Zjn_sc00002.1.g13400.1.am.mk Zjn_sc00013.1.g07540.1.sm.mk Zjn_sc00009.1.g08800.1.sm.mk Zjn_sc00014.1.g07660.1.am.mk Zjn_sc00051.1.g00340.1.sm.mk Zjn_sc00030.1.g01520.1.am.mk Zjn_sc00013.1.g06880.1.am.mk Zjn_sc00030.1.g02890.1.am.mk Zjn_sc00030.1.g02970.1.sm.mk Zjn_sc00002.1.g11870.1.sm.mk

Identifier: 21.4.1.1.4
Parent bin: Cell wall organisation > cell wall proteins > hydroxyproline-rich glycoprotein activities > arabinogalactan-protein activities
